2607663.3 (emmamglass/ProbioticsAndWomensHealth): Phenylalanine metabolism
Organism: Yersinia canariae
16 reactions and 26 genes.
The model file names no subsystems; reactions are grouped by the subsystem or pathway that their identifiers have in BiGG, VMH, KEGG or MetaCyc, so a group may be only a fragment of its pathway.
Identifiers like mas:Mahau_0110 are KEGG genes, often of other species, which seem to stand in for this genome's matching genes.

reaction | equation | compartment | EC | gene rule | PMID
rxn01610_c: Phenylpropanoate:NAD+ delta2-oxidoreductase | (E)-Cinnamate + NADH + H+ <-> Phenylpropanoate + NAD | cytosol | 1.3.1.31 | mas:Mahau_0110 | -
rxn04597_c: 3-phenylpropanoate,NADH:oxygen oxidoreductase (2,3-hydroxylating) | NADH + O2 + H+ + Phenylpropanoate -> cis-3-(3-carboxyethyl)-3,5-cyclohexadiene-1,2-diol + NAD | cytosol | 1.14.12.19 | bcai:K788_0000818 | -
rxn37816_c: 2,3-Dehydroadipyl-Coa Hydratase | (3S)-3-Hydroxyadipyl-CoA <-> 5-Carboxy-2-pentenoyl-CoA + H2O | cytosol | 4.2.1.17 | dex:HWD60_13890 or yca:F0T03_07340 or yca:F0T03_01365 | -
rxn38254_c: Phenylalanine Transaminase | L-Glutamate + Phenylpyruvate <-> 2-Oxoglutarate + L-Phenylalanine | cytosol | 2.6.1.1, 2.6.1.5, 2.6.1.57 | yca:F0T03_08625 or cku:UL82_00420 or yca:F0T03_19805 or yca:F0T03_14175 | -
rxn04598_c: trans-Cinnamate,NADH:oxygen oxidoreductase (2,3-hydroxylating) | NADH + O2 + H+ + (E)-Cinnamate -> cis-3-(3-Carboxyethenyl)-3,5-cyclohexadiene-1,2-diol + NAD | cytosol | 1.14.12.19 | bcai:K788_0000818 | -
rxn37809_c: 3-Hydroxyadipyl-Coa Dehydrogenase | NAD + (3S)-3-Hydroxyadipyl-CoA <-> NADH + H+ + 3-Oxoadipyl-CoA | cytosol | 1.1.1.157, 1.1.1.35 | yca:F0T03_07340 or yca:F0T03_01365 | -
rxn00598_c: Succinyl-CoA:acetyl-CoA C-acyltransferase | Acetyl-CoA + Succinyl-CoA <-> 3-Oxoadipyl-CoA + CoA | cytosol | 2.3.1.-, 2.3.1.16, 2.3.1.174 | yca:F0T03_01360 or yca:F0T03_07335 | -
rxn32389_c: 2-phenylacetamide amidohydrolase | 2-Phenylacetamide + H2O + H+ <-> PACT + NH3 | cytosol | 3.5.1.4 | lagg:B0E33_10030 or yca:F0T03_04710 | -
rxn30045_c: Phenylacetate-Coa Ligase | ATP + CoA + PACT -> PPi + AMP + 2 H+ + Phenylacetyl-CoA | cytosol | 6.2.1.30 | dba:Dbac_1405 or dov:DSCO28_35770 or dwd:DSCW_47150 | -
rxn04999_c: phenylacetyl-CoA:quinone oxidoreductase | 2 Chinone + Phenylacetyl-CoA + H2O <-> Phenylglyoxylyl-CoA + 2 Quinol | cytosol | 1.17.5.1 | tak:Tharo_1296 or tmz:Tmz1t_0200 or azd:CDA09_15505 | -
rxn05047_c: phenylglyoxylyl-CoA hydrolase | H2O + Phenylglyoxylyl-CoA -> CoA + Benzoylformate + H+ | cytosol | 3.1.2.25 | tak:Tharo_1296 or tmz:Tmz1t_0200 or azd:CDA09_15505 | -
rxn16679_c: Phenylacetyl-Coa:Oxygen Oxidoreductase (1,2-Epoxidizing) | NADPH + O2 + H+ + Phenylacetyl-CoA -> 2-(1,2-Epoxy-1,2-dihydrophenyl)acetyl-CoA + H2O + NADP | cytosol | 1.14.13.149 | wfu:AXE80_01435 or kos:KORDIASMS9_01220 or fbr:FBFL15_0299 | -
rxn16681_c: R09840 | H2O + Phenylacetyl-CoA -> 2-phenylacetate + CoA + H+ | cytosol | 3.1.2.- | tvu:AB849_007775 | -
rxn32711_c: Acetaldehyde Dehydrogenase (Acetylating) | NAD + CoA + Acetaldehyde <-> NADH + Acetyl-CoA + H+ | cytosol | 1.2.1.10 | yca:F0T03_11420 | -
rxn19157_c: Aminephen-Rxn.P | Phenethylamine + H2O + O2 -> alpha-Tolualdehyde + NH3 + H2O2 | cytosol | 1.4.3.21, 1.4.3.4, 1.4.3.6 | plz:S4054249_24975 | -
rxn33688_c: Caffeoyl-CoA O-methyltransferase | Caffeoyl-CoA + S-Adenosyl-L-methionine <-> Feruloyl-CoA + S-Adenosyl-homocysteine + H+ | cytosol | 2.1.1.104 | rca:Rcas_1933 | -